tetrahydrofolate biosynthesis II

Organism: Spirodela polyrhiza
Source: SpirodelaCyc enzyme list, placed on PMN pathways by enzyme name (computationally predicted pathway/genome database)

Identifier: PWY-3742
Pathway class: Folate Biosynthesis
Evidence in the reference record: computational

Summary (from the reference record of this pathway):
General information: Tetrahydrofolate (vitamin B9) and its derivatives, commonly termed folates, are vital cofactors for enzymes mediating one-carbon-transfer reactions [PMID 9190084] [PMID 10785666]. Folates are involved in a wide range of key metabolic functions including the biosynthesis of methionine, purines, thymidylate and panthotenate. In plants folates are also involved in photorespiration, amino acid metabolism and chloroplastic protein biosynthesis [PMID 11960743] [PMID 12644692]. The fluxes through C1 pathways mediated by folates are especially high for methylated compounds such as the secondary metabolites lignin, alkaloids and betaines and for primary metabolites such as choline, pectine and chlorophyll [PMID 11337394]. Although the biosynthetic steps in microbial folate biosynthesis essentially mirror the plant variant several differences are noteworthy. In contrast to the bacteria pathway (superpathway of tetrahydrofolate biosynthesis and salvage) which predominantly takes place in the cytosol, the plant variant of tetrahydrofolate biosynthesis is split between three subcellular compartments [PMID 11960743]. Several plant enzymes involved in the tetrahydrofolate biosynthesis differ from their microbial counterparts with regard to functionality, regulation and composition [PMID 9190084] [PMID 14745019] [PMID 15500462]. Plants prefer the polyglutamylated forms of folates (compare folate polyglutamylation, folate polyglutamylation II) since the turnover rate of those compounds is markedly increased [PMID 9190084] and meets the high demands for folates as observed in plants [PMID 11960743]. In addition the conjugated forms of folate facilitate the retention of the vitamin within the cell and its subcellular compartments [PMID 1916088]. Bacteria, fungi, and plants synthesize folates de novo, but humans are unable to synthesize folate and need a dietary supply. Lack of folate is the most serious vitamin deficiency decease for humans and results in reduced DNA synthesis and cell division rate. Folates are, to a varying degree, all unstable, due to the oxidative cleavage into pteridine and pPABA glutamate moieties which is additionally promoted by light. The high demand for folate in fundamental metabolic processes and their chemical susceptibility to oxygen and light may be part of the difficulties to prevent folate deficiency even in highly developed countries and has aroused intensive research to genetically engineer the folate biosynthetic pathway. Special information: Folates are tripartite molecules and are made up of pterin, p-aminobenzoate (pABA) and glutamate moieties. In plants the pterin moiety is formed from GTP in the cytosol, which couples to pABA (synthesized in plastids) in mitochondria followed by subsequent glutamylation and reduction steps which may take place in cytosol, mitochondria and plastids [PMID 11960743] [PMID 11752472]. The one-carbon units are either attached to the N-5 of the pterin moiety, to the N-10 of the pAPA moiety or are brigded in between those two (e.g. 5,10-methenyl or methylene-THF). Increased efforts in research to unravel the plant folate biosynthesis have recently resulted in the cloning of the missing plant enzymes - aminodeoxychorismate synthase (ADCS) [PMID 14745019], aminodeoxychorismate lyase (ADC lyase) [PMID 15500462] and dihydroneopterin aldolase (DHN aldolase) [PMID 15107504] [PMID 15165863]completing the enzymatic steps in folate biosynthesis. In the pABA branch a reaction unique to plants has been identified, which reversibly converts pABA to its glucose ester by a cytosolic glucosyltransferase. It has been shown that most of the pAPA in plants exists as glucose ester. Although the physiological function of this reaction remains to be elucidated the glucose ester was proposed to be involved in storage and transportation processes of pAPA [PMID 12668665]. The complete set of folate enzymes is only present in mitochondria. However, the recent discovery that folylpolyglutamate synthases are present in cytosol, mitochondria and plastids with each of them encoded by a different gene in Arabidopsis thaliana [PMID 11752472] points to the fact that at least parts of the pathway can be carried out independently in those compartments. Interestingly, the enzyme hydrolyzing the polyglutamylated folates (γ-glutamyl hydrolase) has been found to be an extracellular enzyme in plants [PMID 8912628]. Consequently, the transport and exact conversion of folates and their derivatives within the different cell compartments and their regulation pattern remains to be clarified before successfully attempting the endeavor to genetically engineer this pathway.

Reaction steps:
1. GTP + H2O => H+ + formate + 7,8-dihydroneopterin 3'-triphosphate (EC 3.5.4.16; GTP-CYCLOHYDRO-I-RXN)
   enzyme: GTP cyclohydrolase I, encoded by SPIPO13G0029100
2. 7,8-dihydroneopterin 3'-triphosphate + H2O => H+ + 7,8-dihydroneopterin 3'-phosphate + diphosphate (EC 3.6.1.67; H2NEOPTERINP3PYROPHOSPHOHYDRO-RXN)
   enzyme: dihydroneopterin triphosphate diphosphatase, encoded by SPIPO14G0037000
3. 7,8-dihydroneopterin 3'-phosphate + H2O => D-erythro-7,8-dihydroneopterin + phosphate (EC 3.6.1; DIHYDRONEOPTERIN-MONO-P-DEPHOS-RXN)
   no enzyme is linked to this step in the database
4. D-erythro-7,8-dihydroneopterin => glycolaldehyde + 6-(hydroxymethyl)-7,8-dihydropterin (EC 4.1.2.25; H2NEOPTERINALDOL-RXN)
   enzyme: dihydroneopterin aldolase, encoded by SPIPO8G0054000
5. 6-(hydroxymethyl)-7,8-dihydropterin + ATP => H+ + (7,8-dihydropterin-6-yl)methyl diphosphate + AMP (EC 2.7.6.3; H2PTERIDINEPYROPHOSPHOKIN-RXN)
   enzyme: 2-amino-4-hydroxy-6-hydroxymethyldihydropteridine diphosphokinase, encoded by SPIPO9G0067100
6. chorismate + L-glutamine => 4-amino-4-deoxychorismate + L-glutamate (EC 2.6.1.85; PABASYN-RXN)
   enzyme: 4-amino-4-deoxychorismate synthase, encoded by SPIPO12G0060300, SPIPO0G0165600
7. 4-amino-4-deoxychorismate => H+ + 4-aminobenzoate + pyruvate (EC 4.1.3.38; ADCLY-RXN)
   enzyme: aminodeoxychorismate lyase, encoded by SPIPO29G0019600, SPIPO14G0018500, SPIPO26G0024200
8. (7,8-dihydropterin-6-yl)methyl diphosphate + 4-aminobenzoate => 7,8-dihydropteroate + diphosphate (EC 2.5.1.15; H2PTEROATESYNTH-RXN)
   enzyme: dihydropteroate synthase, encoded by SPIPO9G0067100
   follows step 5
9. L-glutamate + 7,8-dihydropteroate + ATP => H+ + 7,8-dihydrofolate monoglutamate + phosphate + ADP (EC 6.3.2.12; DIHYDROFOLATESYNTH-RXN)
   enzyme: dihydrofolate synthetase, encoded by SPIPO14G0021500
10. a 7,8-dihydrofolate + NADPH + H+ => a tetrahydrofolate + NADP+ (EC 1.5.1.3; DIHYDROFOLATEREDUCT-RXN)
   enzyme: dihydrofolate reductase, encoded by SPIPO20G0021400, SPIPO20G0021700, SPIPO20G0021800, SPIPO19G0010200
11. a tetrahydrofolate + L-glutamate + ATP => a tetrahydrofolate + ADP + phosphate (EC 6.3.2.17; FOLYLPOLYGLUTAMATESYNTH-RXN)
   enzyme: folylpoly-alpha-glutamate synthetase, encoded by SPIPO6G0074700, SPIPO27G0015800
12. 5,6,7,8-tetrahydrofolate + L-glutamate + ATP => 2 H+ + THF-L-glutamate + ADP + phosphate (EC 6.3.2.17; RXN-6102)
   enzyme: Tetrahydrofolate synthase, encoded by SPIPO6G0074700, SPIPO27G0015800
   follows step 10
13. UDP-α-D-glucose + 4-aminobenzoate => p-aminobenzoate-β-D-glucopyranosyl ester + UDP (RXN-6142)
   no enzyme is linked to this step in the database
   follows step 7
14. a 5,10-methenyltetrahydrofolate + H2O <=> an N10-formyltetrahydrofolate + H+ (EC 3.5.4.9; METHENYLTHFCYCLOHYDRO-RXN)
   enzyme: methenyltetrahydrofolate cyclohydrolase, encoded by SPIPO0G0185800, SPIPO3G0037500, SPIPO1G0066200, SPIPO3G0010900
15. an N10-formyltetrahydrofolate + ADP + phosphate <=> a tetrahydrofolate + ATP + formate (EC 6.3.4.3; FORMATETHFLIG-RXN)
   enzyme: formate:tetrahydropteroylpolyglutamate ligase, encoded by SPIPO15G0042900

Genes (21): SPIPO13G0029100, SPIPO14G0037000, SPIPO8G0054000, SPIPO9G0067100, SPIPO12G0060300, SPIPO0G0165600, SPIPO29G0019600, SPIPO14G0018500, SPIPO26G0024200, SPIPO14G0021500, SPIPO20G0021400, SPIPO20G0021700, SPIPO20G0021800, SPIPO19G0010200, SPIPO6G0074700, SPIPO27G0015800, SPIPO0G0185800, SPIPO3G0037500, SPIPO1G0066200, SPIPO3G0010900, SPIPO15G0042900
